A KEGG organism pathway
Organism: Neomonachus schauinslandi (Hawaiian monk seal) (Eukaryotes > Animals > Mammals > Carnivora)
Genes are placed on KEGG's reference pathway by orthology. The organism may not use every step.

## Interactions and regulation (reference wiring, genes placed by orthology)
- Key: -> activation, -| inhibition, => induced expression, =| repressed expression, --- binding, -+- dissociation, ..> indirect effect, -/- lost interaction, ... state change.
- CRH -> CRHR1/CRHR2
- CRHR1/CRHR2 -> 110569839 [GNAS]/110569914 [GNAS]
- 110569839 [GNAS]/110569914 [GNAS] -> ADCY1 group (ADCY1, ADCY2, ADCY3, ADCY4, ADCY5, ADCY6, ADCY7, ADCY8, ADCY9)
- ADCY1 group -> 3',5'-Cyclic AMP
- 3',5'-Cyclic AMP -> PRKACB/PRKACA
- PRKACB/PRKACA -> CACNA1C group (CACNA1C, CACNA1D, CACNA1F, CACNA1S)
- PRKACB/PRKACA -> RAP1A/RAP1B; CREB1 group (CREB1, ATF2, ATF4, CREB3L4, CREB3L1, CREB3, CREB3L2, CREB3L3, CREB5, ATF6B) (phosphorylation)
- RAP1A/RAP1B -> BRAF
- BRAF -> MAP2K1/MAP2K2 (phosphorylation)
- MAP2K1/MAP2K2 -> MAPK1/MAPK3 (phosphorylation)
- MAPK1/MAPK3 -> NR4A1 (phosphorylation)
- NR4A1 => POMC
- CREB1 group => POMC
- the complex of MEN1 + ASH2L group (ASH2L, RBBP5, WDR5, WDR5B, KMT2A, KMT2D) => CDKN2C; 110572647 [CDKN2B]; 110572649 [CDKN2A]; CDKN1B
- 110572649 [CDKN2A] -| the complex of CCND1 + CDK4/CDK6
- the complex of CCND1 + CDK4/CDK6 phosphorylates RB1
- RB1 -/- E2F1/E2F2/E2F3
- 110572647 [CDKN2B] -| the complex of CCND1 + CDK4/CDK6
- CDKN2C -| the complex of CCND1 + CDK4/CDK6
- CDKN1B -| the complex of CDK2 + CCNE2/CCNE1
- the complex of CDK2 + CCNE2/CCNE1 phosphorylates RB1
- RASD1 -/- GNAI2/GNAI1/GNAI3
- GNAI2/GNAI1/GNAI3 -| ADCY1 group
- Calcium cation -> CAMK2D group (CAMK2D, CAMK2A, CAMK2G, CAMK2B)
- CAMK2D group -> RAP1A/RAP1B
- 2,3,7,8-Tetrachlorodibenzodioxin --- the complex of AHR/110571031 [AHR] + AIP/AIPL1
- the complex of AHR/110571031 [AHR] + ARNT => CDKN1B
- CDKN1A -| the complex of CDK2 + CCNE2/CCNE1
- USP8 -> EGFR
- EGFR -> MAPK1/MAPK3 (indirect effect)
- POMC -> the complex of MRAP + MC2R
- AGT -> AGTR1
- AGTR1 -> GNA11/110579709 [GNAQ]
- GNA11/110579709 [GNAQ] -> PLCB3 group (PLCB3, PLCB1, PLCB4, PLCB2)
- PLCB3 group -> D-myo-Inositol 1,4,5-trisphosphate
- D-myo-Inositol 1,4,5-trisphosphate -> ITPR1/ITPR2/ITPR3
- MC2R -> 110569839 [GNAS]/110569914 [GNAS]
- PRKACB/PRKACA -| KCNK2
- PRKACB/PRKACA -> NR5A1; NR4A1; SP1; PBX1; CREB1 group
- NR5A1 => 110578976 [CYP11B1]; 110589350 [CYP17A]; STAR; NCEH1
- CREB1 group => STAR; 110578976 [CYP11B1]; 110589350 [CYP17A]; NCEH1
- PBX1 => 110578976 [CYP11B1]; 110589350 [CYP17A]; STAR; NCEH1
- SP1 => 110578976 [CYP11B1]; 110589350 [CYP17A]; STAR; NCEH1
- NR4A1 => 110578976 [CYP11B1]; 110589350 [CYP17A]; STAR; NCEH1
- Calcium cation -| KCNK2
- WNT2B group (WNT2B, WNT2, WNT3, WNT4, WNT5B, WNT5A, WNT6, WNT7B, WNT7A, WNT8B, WNT8A, WNT9B, WNT9A, WNT10A, WNT10B, WNT11, WNT16, WNT1) -> FZD1 group (FZD1, FZD7, FZD2, FZD3, FZD4, FZD8, FZD5, FZD6, FZD10, FZD9)
- FZD1 group -> DVL1/DVL3/DVL2
- DVL1/DVL3/DVL2 -| GSK3B
- GSK3B -| the complex of APC/APC2 + AXIN1/AXIN2 + CTNNB1 (phosphorylation)
- the complex of APC/APC2 + AXIN1/AXIN2 + CTNNB1 -> TCF7 group (TCF7, TCF7L1, TCF7L2, LEF1)

## Genes
- HSD3B2 (110580487): 3beta-hydroxy-Delta5-steroid dehydrogenase / steroid Delta-isomerase [K00070; EC 1.1.1.145, 5.3.3.1]
- WNT2B (110580388): protein Wnt-2b [K00182]
- WNT2 (110588994): protein Wnt-2 [K00182]
- WNT3 (110570451): proto-oncogene Wnt-3 isoform X1 [K00312]
- WNT4 (110575377): protein Wnt-4 [K00408]
- WNT5B (110580933): protein Wnt-5b [K00444]
- WNT5A (110584850): protein Wnt-5a isoform X1 [K00444]
- WNT6 (110592208): protein Wnt-6 [K00445]
- 110578976: cytochrome P450 11B1, mitochondrial-like isoform X1 [K00497; EC 1.14.15.4]
- 110583983: cholesterol side-chain cleavage enzyme, mitochondrial [K00498; EC 1.14.15.6]
- 110589350: steroid 17-alpha-hydroxylase\/17,20 lyase [K00512; EC 1.14.14.19, 1.14.14.32]
- 110586781: steroid 21-hydroxylase [K00513; EC 1.14.14.16]
- WNT7B (110578288): protein Wnt-7b [K00572]
- WNT7A (110584915): protein Wnt-7a [K00572]
- WNT8B (110589521): protein Wnt-8b [K00714]
- WNT8A (110591217): protein Wnt-8a [K00714]
- WNT9B (110570486): protein Wnt-9b [K01064]
- WNT9A (110584597): protein Wnt-9a [K01064]
- WNT10A (110591938): protein Wnt-10a isoform X1 [K01357]
- WNT10B (110593622): protein Wnt-10b [K01357]
- WNT11 (110593438): protein Wnt-11 isoform X1 [K01384]
- WNT16 (110588989): protein Wnt-16 [K01558]
- FH (110574063): fumarate hydratase, mitochondrial isoform X1 [K01679; EC 4.2.1.2]
- APC (110590627): adenomatous polyposis coli protein isoform X1 [K02085]
- APC2 (110593901): adenomatous polyposis coli protein 2 isoform X1 [K02085]
- CDK4 (110577858): cyclin-dependent kinase 4 [K02089; EC 2.7.11.22]
- CDK6 (110579972): cyclin-dependent kinase 6 [K02091; EC 2.7.11.22]
- CTNNB1 (110569652): catenin beta-1 [K02105]
- AXIN1 (110587966): axin-1 isoform X1 [K02157]
- CDK2 (110577806): cyclin-dependent kinase 2 isoform X2 [K02206; EC 2.7.11.22]
- FZD2 (110573184): frizzled-2 [K02235]
- FZD3 (110588518): frizzled-3 [K02329]
- DVL1 (110575099): LOW QUALITY PROTEIN: segment polarity protein dishevelled homolog DVL-1 [K02353]
- DVL3 (110582453): segment polarity protein dishevelled homolog DVL-3 isoform X1 [K02353]
- DVL2 (110584453): segment polarity protein dishevelled homolog DVL-2 isoform X1 [K02353]
- FZD4 (110577197): frizzled-4 [K02354]
- FZD8 (110578691): LOW QUALITY PROTEIN: frizzled-8 [K02375]
- FZD5 (110592244): frizzled-5 [K02375]
- FZD6 (110578752): frizzled-6 isoform X1 [K02376]
- FZD1 (110579969): frizzled-1 [K02432]
- FZD7 (110591883): frizzled-7 [K02432]
- TCF7 (110590995): transcription factor 7 isoform X1 [K02620]
- FZD10 (110588325): frizzled-10 [K02842]
- FZD9 (110589803): frizzled-9 [K02842]
- GSK3B (110582720): glycogen synthase kinase-3 beta isoform X1 [K03083; EC 2.7.11.26]
- WNT1 (110593633): proto-oncogene Wnt-1 [K03209]
- AGTR1 (110576788): type-1 angiotensin II receptor [K04166]
- MC2R (110574353): adrenocorticotropic hormone receptor [K04200]
- PRKACB (110580659): cAMP-dependent protein kinase catalytic subunit beta [K04345; EC 2.7.11.11]
- PRKACA (110594123): cAMP-dependent protein kinase catalytic subunit alpha isoform X1 [K04345; EC 2.7.11.11]
- RAP1A (110580572): ras-related protein Rap-1A [K04353]
- EGFR (110592687): epidermal growth factor receptor isoform X1 [K04361; EC 2.7.10.1]
- BRAF (110582758): serine/threonine-protein kinase B-raf isoform X1 [K04365; EC 2.7.11.1]
- MAP2K1 (110584045): dual specificity mitogen-activated protein kinase kinase 1 [K04368; EC 2.7.12.2]
- MAP2K2 (110593734): dual specificity mitogen-activated protein kinase kinase 2 [K04369; EC 2.7.12.2]
- MAPK1 (110578336): mitogen-activated protein kinase 1 isoform X1 [K04371; EC 2.7.11.24]
- MAPK3 (110589825): mitogen-activated protein kinase 3 [K04371; EC 2.7.11.24]
- ATF4 (110578169): cyclic AMP-dependent transcription factor ATF-4 [K04374]
- AXIN2 (110570475): axin-2 isoform X1 [K04385]
- ATF2 (110592390): cyclic AMP-dependent transcription factor ATF-2 isoform X1 [K04450]
- NR4A1 (110593540): nuclear receptor subfamily 4 group A member 1 [K04465]
- TCF7L1 (110587588): transcription factor 7-like 1 [K04490]
- TCF7L2 (110589494): transcription factor 7-like 2 isoform X1 [K04491]
- LEF1 (110575521): lymphoid enhancer-binding factor 1 isoform X1 [K04492]
- CCND1 (110576391): G1/S-specific cyclin-D1 [K04503]
- CAMK2D (110575536): calcium/calmodulin-dependent protein kinase type II subunit delta isoform X4 [K04515; EC 2.7.11.17]
- CAMK2A (110586778): calcium/calmodulin-dependent protein kinase type II subunit alpha [K04515; EC 2.7.11.17]
- CAMK2G (110589302): calcium/calmodulin-dependent protein kinase type II subunit gamma isoform X1 [K04515; EC 2.7.11.17]
- CAMK2B (110592665): calcium/calmodulin-dependent protein kinase type II subunit beta [K04515; EC 2.7.11.17]
- CRHR1 (110570357): corticotropin-releasing factor receptor 1 [K04578]
- CRHR2 (110580044): corticotropin-releasing factor receptor 2 isoform X1 [K04579]
- GNAI2 (110577535): guanine nucleotide-binding protein G(i) subunit alpha-2 [K04630]
- GNAI1 (110579950): guanine nucleotide-binding protein G(i) subunit alpha-1 isoform X1 [K04630]
- GNAI3 (110580654): guanine nucleotide-binding protein G(i) subunit alpha-3 [K04630]
- 110569839: neuroendocrine secretory protein 55 [K04632]
- 110569914: guanine nucleotide-binding protein G(s) subunit alpha isoforms XLas isoform X1 [K04632]
- 110579709: guanine nucleotide-binding protein G(q) subunit alpha [K04634]
- GNA11 (110594139): guanine nucleotide-binding protein subunit alpha-11 [K04635]
- SP1 (110577393): transcription factor Sp1 [K04684]
- 110572647: cyclin-dependent kinase 4 inhibitor B isoform X1 [K04685]
- CACNA1C (110581023): voltage-dependent L-type calcium channel subunit alpha-1C isoform X1 [K04850]
- CACNA1D (110584803): voltage-dependent L-type calcium channel subunit alpha-1D isoform X1 [K04851]
- CACNA1F (110570742): voltage-dependent L-type calcium channel subunit alpha-1F isoform X1 [K04853]
- CACNA1G (110592800): voltage-dependent T-type calcium channel subunit alpha-1G isoform X1 [K04854]
- CACNA1H (110587797): voltage-dependent T-type calcium channel subunit alpha-1H isoform X1 [K04855]
- CACNA1I (110578173): voltage-dependent T-type calcium channel subunit alpha-1I [K04856]
- CACNA1S (110573862): voltage-dependent L-type calcium channel subunit alpha-1S [K04857]
- KCNA4 (110575698): potassium voltage-gated channel subfamily A member 4 [K04877]
- KCNK2 (110573939): potassium channel subfamily K member 2 [K04913]
- KCNK3 (110587423): potassium channel subfamily K member 3 [K04914]
- ITPR1 (110584934): inositol 1,4,5-trisphosphate receptor type 1 isoform X1 [K04958]
- ITPR2 (110580957): inositol 1,4,5-trisphosphate receptor type 2 [K04959]
- ITPR3 (110575641): inositol 1,4,5-trisphosphate receptor type 3 isoform X1 [K04960]
- POMC (110587409): proopiomelanocortin [K05228]
- CRH (110579033): corticotropin-releasing hormone [K05256]
- PLCB3 (110575943): 1-phosphatidylinositol 4,5-bisphosphate phosphodiesterase beta-3 isoform X1 [K05858; EC 3.1.4.11]
- PLCB1 (110579316): 1-phosphatidylinositol 4,5-bisphosphate phosphodiesterase beta-1 [K05858; EC 3.1.4.11]
- PLCB4 (110579349): 1-phosphatidylinositol 4,5-bisphosphate phosphodiesterase beta-4 isoform X1 [K05858; EC 3.1.4.11]
- PLCB2 (110585213): 1-phosphatidylinositol 4,5-bisphosphate phosphodiesterase beta-2 isoform X1 [K05858; EC 3.1.4.11]
- CREB1 (110592296): cyclic AMP-responsive element-binding protein 1 isoform X2 [K05870]
- RB1 (110579773): retinoblastoma-associated protein [K06618]
- E2F3 (110586656): transcription factor E2F3 isoform X1 [K06620]
- 110572649: cyclin-dependent kinase inhibitor 2A-like [K06621]
- CDKN2C (110575042): cyclin-dependent kinase 4 inhibitor C [K06622]
- CDKN1B (110580846): cyclin-dependent kinase inhibitor 1B [K06624]
- CDKN1A (110575681): cyclin-dependent kinase inhibitor 1 isoform X2 [K06625]
- CCNE2 (110579138): LOW QUALITY PROTEIN: G1/S-specific cyclin-E2 [K06626]
- CCNE1 (110590303): G1/S-specific cyclin-E1 isoform X1 [K06626]
- RAP1B (110570611): ras-related protein Rap-1b [K07836]
- RASD1 (110584631): RAS, dexamethasone-induced Ras-related protein 1 [K07843]
- ADCY1 (110592662): adenylate cyclase type 1 [K08041; EC 4.6.1.1]
- ADCY2 (110591563): adenylate cyclase type 2 [K08042; EC 4.6.1.1]
- ADCY3 (110587205): adenylate cyclase type 3 isoform X1 [K08043; EC 4.6.1.1]
- ADCY4 (110585498): adenylate cyclase type 4 [K08044; EC 4.6.1.1]
- ADCY5 (110582647): adenylate cyclase type 5 [K08045; EC 4.6.1.1]
- ADCY6 (110593651): adenylate cyclase type 6 [K08046; EC 4.6.1.1]
- ADCY7 (110593510): adenylate cyclase type 7 [K08047; EC 4.6.1.1]
- ADCY8 (110578940): adenylate cyclase type 8 [K08048; EC 4.6.1.1]
- ADCY9 (110588085): adenylate cyclase type 9 [K08049; EC 4.6.1.1]
- NR5A1 (110581419): steroidogenic factor 1 [K08560]
- CREB5 (110580150): cyclic AMP-responsive element-binding protein 5 [K09047]
- CREB3L4 (110573501): cyclic AMP-responsive element-binding protein 3-like protein 4 [K09048]
- CREB3L1 (110575757): cyclic AMP-responsive element-binding protein 3-like protein 1 [K09048]
- CREB3 (110581463): cyclic AMP-responsive element-binding protein 3 isoform X2 [K09048]
- CREB3L2 (110582887): cyclic AMP-responsive element-binding protein 3-like protein 2 [K09048]
- CREB3L3 (110593955): cyclic AMP-responsive element-binding protein 3-like protein 3 [K09048]
- ATF6B (110586851): LOW QUALITY PROTEIN: cyclic AMP-dependent transcription factor ATF-6 beta [K09049]
- 110571031: aryl hydrocarbon receptor [K09093]
- AHR (110579937): aryl hydrocarbon receptor [K09093]
- ARNT (110578596): aryl hydrocarbon receptor nuclear translocator isoform X1 [K09097]
- KMT2A (110586354): histone-lysine N-methyltransferase 2A isoform X1 [K09186; EC 2.1.1.354]
- KMT2D (110593565): histone-lysine N-methyltransferase 2D [K09187; EC 2.1.1.354]
- PBX1 (110588125): LOW QUALITY PROTEIN: pre-B-cell leukemia transcription factor 1 [K09355]
- E2F2 (110574749): transcription factor E2F2 [K09389]
- AGT (110586012): angiotensinogen [K09821]
- USP8 (110583888): ubiquitin carboxyl-terminal hydrolase 8 [K11839; EC 3.4.19.12]
- LDLR (110593753): low-density lipoprotein receptor [K12473]
- PDE11A (110592053): dual 3',5'-cyclic-AMP and -GMP phosphodiesterase 11A [K13298; EC 3.1.4.17, 3.1.4.35]
- NCEH1 (110591684): neutral cholesterol ester hydrolase 1 [K14349; EC 3.1.1.-]
- RBBP5 (110577296): retinoblastoma-binding protein 5 [K14961]
- WDR5 (110581546): WD repeat-containing protein 5 [K14963]
- WDR5B (110582651): WD repeat-containing protein 5B [K14963]
- ASH2L (110573084): set1\/Ash2 histone methyltransferase complex subunit ASH2 [K14964]
- MEN1 (110576349): menin isoform X1 [K14970]
- ORAI1 (110588243): calcium release-activated calcium channel protein 1 isoform X1 [K16056]
- STAR (110573085): steroidogenic acute regulatory protein, mitochondrial [K16931]
- E2F1 (110579642): LOW QUALITY PROTEIN: transcription factor E2F1 [K17454]
- AIP (110576044): AH receptor-interacting protein isoform X1 [K17767]
- AIPL1 (110584609): aryl-hydrocarbon-interacting protein-like 1 [K17767]
- PDE8A (110572389): high affinity cAMP-specific and IBMX-insensitive 3',5'-cyclic phosphodiesterase 8A isoform X1 [K18437; EC 3.1.4.53]
- PDE8B (110589446): high affinity cAMP-specific and IBMX-insensitive 3',5'-cyclic phosphodiesterase 8B isoform X1 [K18437; EC 3.1.4.53]
- MRAP (110570084): melanocortin-2 receptor accessory protein [K22398]
- ARMC5 (110589876): armadillo repeat-containing protein 5 [K22499]

This pathway is Cushing syndrome - Neomonachus schauinslandi (Hawaiian monk seal).
KEGG pathway nsu04934
Class: Human Diseases > Endocrine and metabolic disease

Cushing syndrome (CS) is a rare disorder resulting from prolonged exposure to excess glucocorticoids via exogenous and endogenous sources. The typical clinical features of CS are related to hypercortisolism and include accumulation of central fat, moon facies, neuromuscular weakness, osteoporosis or bone fractures, metabolic complications, and mood changes. Traditionally, endogenous CS is classified as adrenocorticotropic hormone (ACTH)-dependent (about 80%) or ACTH- independent (about 20%). Among ACTH-dependent forms, pituitary corticotroph adenoma (Cushing's disease) is most common. Most pituitary tumors are sporadic, resulting from monoclonal expansion of a single mutated cell. Recently recurrent activating somatic driver mutations in the ubiquitin-specific protease 8 gene (USP8) were identified in almost half of corticotroph adenoma. Germline mutations in MEN1 (encoding menin), AIP (encoding aryl-hydrocarbon receptor-interacting protein), PRKAR1A (encoding cAMP-dependent protein kinase type I alpha regulatory subunit) and CDKN1B (encoding cyclin-dependent kinase inhibitor 1B; also known as p27 Kip1) have been identified in familial forms of pituitary adenomas. However, the frequency of familial pituitary adenomas is less than 5% in patients with pituitary adenomas. Among ACTH-independent CS, adrenal adenoma is most common. Rare adrenal causes of CS include primary bilateral macronodular adrenal hyperplasia (BMAH) or primary pigmented nodular adrenocortical disease (PPNAD).
